Organism: Palleronia salina. Proteins placed by automatic annotation (unreviewed entries).

Sub-pathway: (R)-pantoate from 3-methyl-2-oxobutanoate
Step 1 of 2: 3-methyl-2-oxobutanoate hydroxymethyltransferase (EC 2.1.2.11). Genes: panB (SAMN04488012_10840, A0A1M6IN05)
  (6R)-5,10-methylene-5,6,7,8-tetrahydrofolate + 3-methyl-2-oxobutanoate + H2O = 2-dehydropantoate + (6S)-5,6,7,8-tetrahydrofolate [RHEA:11824]
Step 2 of 2: 2-dehydropantoate 2-reductase (EC 1.1.1.169). Genes: SAMN04488012_11836 (A0A1M6LYV0)
  (R)-pantoate + NADP(+) = 2-dehydropantoate + NADPH + H(+) [RHEA:16233]

Sub-pathway: (R)-pantothenate from (R)-pantoate and beta-alanine
Step 1 of 1: pantoate--beta-alanine ligase (AMP-forming) (EC 6.3.2.1). Genes: panC (SAMN04488012_10841, A0A1M6IMS4)
  (R)-pantoate + beta-alanine + ATP = (R)-pantothenate + AMP + diphosphate + H(+) [RHEA:10912]

Pathway: (R)-pantothenate biosynthesis (cofactor biosynthesis) in Palleronia salina.
